Purine nucleoside salvage in Polaribacter gangjinensis

Class: Purine metabolism. Proteins placed by automatic annotation (unreviewed entries).

Other members. Genes: BTO13_11680 (A0A2S7WDZ3)
